Zymoseptoria_brevis_gca_000966595.ASM96659v1-M-810.5470989025437 (icakin/zt-temperature-prothioconazole): Starch and sucrose metabolism
Organism: Zymoseptoria brevis
5 reactions and 4 genes.
The model file names no subsystems; reactions are grouped by the subsystem or pathway that their identifiers have in BiGG, VMH, KEGG or MetaCyc, so a group may be only a fragment of its pathway.

- alpha-D-glucose 6-phosphate(2-) + UDP-D-glucose(2-) → H+ + alpha,alpha-trehalose 6-phosphate(2-) + UDP(3-) in the cytosol. UDPglucose:D-glucose-6-phosphate 1-D-glucosyltransferase (2.4.1.15), encoded by KJX93404.
- water + alpha,alpha-trehalose 6-phosphate(2-) → hydrogenphosphate + alpha,alpha-trehalose in the cytosol. Trehalose-6-phosphate phosphohydrolase (3.1.3.12), encoded by KJX93404.
- water + alpha,alpha-trehalose → 2 alpha-D-glucose in the cytosol. alpha.alpha-trehalose glucohydrolase (3.2.1.28), encoded by KJY01789.
- UDP-D-glucose(2-) → (1->3)-beta-D-glucan + H+ + UDP(3-) in the cytosol. UDPglucose:1.3-D-glucan 3-D-glucosyltransferase (2.4.1.34), encoded by KJX93391.
- (1->3)-beta-D-glucan + water → alpha-D-glucose in the cytosol. 1.3-D-Glucan glucanohydrolase (3.2.1.58), encoded by KJY00663.

Genes: KJX93404, KJX93391, KJY01789, KJY00663